Organism: Mariprofundus micogutta. Proteins placed by automatic annotation (unreviewed entries).

Sub-pathway: L-cysteine from L-serine
Step 2 of 2: cysteine synthase (EC 2.5.1.47). Genes: MMIC_P0993 (A0A1L8CM93)
  O-acetyl-L-serine + hydrogen sulfide = L-cysteine + acetate [RHEA:14829]

Pathway: L-cysteine biosynthesis (amino-acid biosynthesis) in Mariprofundus micogutta.
